Organism: Morchella conica CCBAS932. Proteins placed by automatic annotation (unreviewed entries).

Member: molybdopterin synthase (EC 2.8.1.12). Genes: cnxH (P167DRAFT_522346, A0A3N4KUQ1)
  2 [molybdopterin-synthase sulfur-carrier protein]-C-terminal-Gly-aminoethanethioate + cyclic pyranopterin phosphate + H2O = molybdopterin + 2 [molybdopterin-synthase sulfur-carrier protein]-C-terminal Gly-Gly + 2 H(+) [RHEA:26333]
Member: molybdopterin molybdotransferase (EC 2.10.1.1); molybdopterin adenylyltransferase (EC 2.7.7.75). Genes: P167DRAFT_564638 (A0A3N4KUD1)
  adenylyl-molybdopterin + molybdate = Mo-molybdopterin + AMP + H(+) [RHEA:35047]
  molybdopterin + ATP + H(+) = adenylyl-molybdopterin + diphosphate [RHEA:31331]
Member: molybdopterin-synthase adenylyltransferase (EC 2.7.7.80); molybdopterin synthase sulfurtransferase (EC 2.8.1.11). Genes: uba4 (P167DRAFT_524789, A0A3N4KP67)
  [molybdopterin-synthase sulfur-carrier protein]-C-terminal Gly-Gly + ATP + H(+) = [molybdopterin-synthase sulfur-carrier protein]-C-terminal Gly-Gly-AMP + diphosphate [RHEA:43616]
  [molybdopterin-synthase sulfur-carrier protein]-C-terminal Gly-Gly-AMP + S-sulfanyl-L-cysteinyl-[cysteine desulfurase] + AH2 = [molybdopterin-synthase sulfur-carrier protein]-C-terminal-Gly-aminoethanethioate + L-cysteinyl-[cysteine desulfurase] + A + AMP + 2 H(+) [RHEA:48612]
Member: cyclic pyranopterin monophosphate synthase (EC 4.6.1.17). Genes: P167DRAFT_489946 (A0A3N4KRR4)
  (8S)-3',8-cyclo-7,8-dihydroguanosine 5'-triphosphate = cyclic pyranopterin phosphate + diphosphate [RHEA:49580]
Member: cyclic pyranopterin monophosphate synthase (EC 4.6.1.17); GTP 3',8-cyclase (EC 4.1.99.22). Genes: P167DRAFT_489961 (A0A3N4KP12)
  (8S)-3',8-cyclo-7,8-dihydroguanosine 5'-triphosphate = cyclic pyranopterin phosphate + diphosphate [RHEA:49580]
  GTP + AH2 + S-adenosyl-L-methionine = (8S)-3',8-cyclo-7,8-dihydroguanosine 5'-triphosphate + 5'-deoxyadenosine + L-methionine + A + H(+) [RHEA:49576]
Other members. Genes: cnxG (P167DRAFT_259880, A0A3N4L140)

Pathway: molybdopterin biosynthesis (cofactor biosynthesis) in Morchella conica CCBAS932.
